# Amino acid metabolism > biosynthesis > serine family > glycine

Organism: Setaria italica
Source: MapMan bin assignment (PLAZA 5.0)

Amino acid metabolism > biosynthesis > serine family > glycine > serine hydroxymethyltransferase (SHM) (4):
- Seita.3G305500
- Seita.5G025900
- Seita.5G398800
- Seita.8G115500

Identifier: 4.1.4.3
Parent bin: Amino acid metabolism > biosynthesis > serine family
Child terms with annotated genes: Amino acid metabolism > biosynthesis > serine family > glycine > serine hydroxymethyltransferase (SHM) (4)
